A KEGG organism pathway
Organism: Parasalinivibrio latis (Prokaryotes > Bacteria > other Gammaproteobacteria > Parasalinivibrio)
Projected from a reference pathway through KEGG orthologs, so not all of it need apply to this organism.
Only part of this genome's gene assignments is listed here.

[Reactions]
- myo-Inositol <=> 2,4,6/3,5-Pentahydroxycyclohexanone. myo-Inositol + NAD+ <=> 2,4,6/3,5-Pentahydroxycyclohexanone + NADH + H+ (R01183, EC 1.1.1.18). Catalysed by myo-inositol 2-dehydrogenase / D-chiro-inositol 1-dehydrogenase: iolG (NF212_20870), iolG (NF212_20955).
- 2-Deoxy-5-keto-D-gluconic acid => 2-Deoxy-5-keto-D-gluconic acid 6-phosphate. 2-Deoxy-5-keto-D-gluconic acid + ATP <=> 2-Deoxy-5-keto-D-gluconic acid 6-phosphate + ADP (R05661, EC 2.7.1.92). Catalysed by 5-dehydro-2-deoxygluconokinase: iolC (NF212_20890), iolC (NF212_20965), iolC (NF212_21340).
- 3-Oxopropanoate => Acetyl-CoA. 3-Oxopropanoate + CoA + NAD+ <=> Acetyl-CoA + CO2 + NADH + H+ (R00705, EC 1.2.1.18, 1.2.1.27). Catalysed by malonate-semialdehyde dehydrogenase (acetylating) / methylmalonate-semialdehyde dehydrogenase: NF212_11180.
- 3-Oxopropanoate => Acetyl-CoA. 3-Oxopropanoate + CoA + NADP+ <=> Acetyl-CoA + CO2 + NADPH + H+ (R00706, EC 1.2.1.18). Catalysed by malonate-semialdehyde dehydrogenase (acetylating) / methylmalonate-semialdehyde dehydrogenase: NF212_11180.
- Glycerone phosphate => D-Glyceraldehyde 3-phosphate. D-Glyceraldehyde 3-phosphate <=> Glycerone phosphate (R01015, EC 5.3.1.1). Catalysed by triosephosphate isomerase (TIM): tpiA (NF212_00865).
- 1D-chiro-Inositol <=> 1-Keto-D-chiro-inositol. 1D-chiro-Inositol + NAD+ <=> 1-Keto-D-chiro-inositol + NADH + H+ (R09951, EC 1.1.1.369). Catalysed by myo-inositol 2-dehydrogenase / D-chiro-inositol 1-dehydrogenase: iolG.

This pathway is Inositol phosphate metabolism - Parasalinivibrio latis.
KEGG pathway plas00562
Class: Metabolism > Carbohydrate metabolism
